# Cationic antimicrobial peptide (CAMP) resistance - Flavihumibacter fluvii
KEGG pathway flc01503
Organism: Flavihumibacter fluvii (Prokaryotes > Bacteria > Bacteroidota > Flavihumibacter)
The steps and any description are KEGG's general ones. This genome's genes are matched to them by orthology.
Class: Human Diseases > Drug resistance: antimicrobial

Cationic antimicrobial peptides (CAMPs) play an important role in host defense against microbial infection and are key components of the innate immune response. These are found among all classes of life ranging from prokaryotes to humans. In addition to the natural peptides, thousands of synthetic variants have been produced. CAMPs weaken the integrity of the bacterial inner and outer membranes and subsequently kill bacterial cells. On the other hand, bacteria have developed a number of mechanisms against CAMPs. These resistance mechanisms include decreased affinity to CAMPs by substitution of anionic cell surface constituents with cationic molecules; biosynthesis and crosslinking of cell envelope components; external trapping mechanisms that bind or neutralize the CAMPs by direct secretion of proteins, or the release of CAMPs binding molecules from the host cell surface; membrane efflux pumps; and production of peptidases.

[Interactions and regulation (reference wiring, genes placed by orthology)]
- KJS93_08425 [acrA]/KJS93_18105 [acrA]/KJS93_18435 [acrA] binds KJS93_08430 [acrB].
- The complex of KJS93_08425 [acrA]/KJS93_18105 [acrA]/KJS93_18435 [acrA] + KJS93_08430 [acrB] binds KJS93_08435 [tolC]/KJS93_08655 [tolC]/KJS93_20390 [tolC].
- lpxA activates KDO2-lipid A.

[Genes]
- KJS93_07150: N-acetylmuramoyl-L-alanine amidase [K01448; EC 3.5.1.28]
- KJS93_14105: PDZ domain-containing protein [K04771; EC 3.4.21.107]
- KJS93_04980: serine protease [K04771; EC 3.4.21.107]
- KJS93_17640: peptidylprolyl isomerase [K03767; EC 5.2.1.8]
- KJS93_08425: efflux RND transporter periplasmic adaptor subunit [K03585]
- KJS93_18105: efflux RND transporter periplasmic adaptor subunit [K03585]
- KJS93_18435: efflux RND transporter periplasmic adaptor subunit [K03585]
- KJS93_08430: efflux RND transporter permease subunit [K18138]
- KJS93_08435: TolC family protein [K12340]
- KJS93_08655: TolC family protein [K12340]
- KJS93_20390: TolC family protein [K12340]
- lpxA (KJS93_20925): acyl-ACP--UDP-N-acetylglucosamine O-acyltransferase [K00677; EC 2.3.1.129]
- KJS93_13265: phosphatidylglycerol lysyltransferase domain-containing protein [K14205; EC 2.3.2.3]
